Pathway: Streptomycin biosynthesis - Noviluteimonas caseinilytica
KEGG pathway lcas00521
Organism: Noviluteimonas caseinilytica (Prokaryotes > Bacteria > other Gammaproteobacteria > Noviluteimonas)
The steps and any description are KEGG's general ones. This genome's genes are matched to them by orthology.
Class: Metabolism > Biosynthesis of other secondary metabolites

[dTDP-L-Rha biosynthesis, Glc-1P => dTDP-L-Rha (module M00793, complete in this genome)]
1) D-Glucose 1-phosphate => dTDP-glucose. dTTP + D-Glucose 1-phosphate <=> Diphosphate + dTDP-glucose (R02328, EC 2.7.7.24). Catalysed by glucose-1-phosphate thymidylyltransferase: rmlA (LYSCAS_19140).
2) dTDP-glucose => dTDP-4-oxo-6-deoxy-D-glucose. dTDP-glucose <=> dTDP-4-oxo-6-deoxy-D-glucose + H2O (R06513, EC 4.2.1.46). Catalysed by dTDP-glucose 4,6-dehydratase: rfbB (LYSCAS_19130).
3) dTDP-4-oxo-6-deoxy-D-glucose <=> dTDP-4-dehydro-beta-L-rhamnose (R06514, EC 5.1.3.13). Catalysed by dTDP-4-dehydrorhamnose 3,5-epimerase: rmlC (LYSCAS_19150).
4) dTDP-4-dehydro-beta-L-rhamnose => dTDP-L-rhamnose. dTDP-L-rhamnose + NADP+ <=> dTDP-4-dehydro-beta-L-rhamnose + NADPH + H+ (R02777, EC 1.1.1.133). Catalysed by dTDP-4-dehydrorhamnose reductase: rmlD (LYSCAS_19160).

[Further reactions]
  D-Glucose 1-phosphate <=> D-Glucose 6-phosphate (R08639, EC 5.4.2.2). Catalysed by phosphomannomutase / phosphoglucomutase: LYSCAS_14020.
  1D-myo-Inositol 3-phosphate => myo-Inositol. 1D-myo-Inositol 3-phosphate + H2O <=> myo-Inositol + Orthophosphate (R01187, EC 3.1.3.25). Catalysed by myo-inositol-1(or 4)-monophosphatase: suhB (LYSCAS_20640).
  D-Glucose => D-Glucose 6-phosphate. ATP + D-Glucose <=> ADP + D-Glucose 6-phosphate (R00299, EC 2.7.1.2). Catalysed by glucokinase: glk (LYSCAS_22830).

[Modules complete in this genome]
  dTDP-L-Rha biosynthesis, Glc-1P => dTDP-L-Rha (M00793)
